Gut microbiome atlas model msp_1350: Sulfur metabolism
Organism: unclassified Prevotella (metagenomic species pangenome msp_1350)
5 reactions.
The model file names no subsystems; reactions are grouped by the subsystem or pathway that their identifiers have in BiGG, VMH, KEGG or MetaCyc, so a group may be only a fragment of its pathway.

reaction | equation | compartment | EC | gene rule | PMID
3'-Phospho-5'-adenylyl sulfate 3'(2')-phosphohydrolase | H2O + 3-phosphoadenylylsulfate -> Phosphate + H+ + APS | cytosol | 3.1.3.7 | - | -
Sulfur:oxygen oxidoreductase | H2O + O2 + S -> H+ + Sulfite | cytosol | 1.13.11.18 | - | -
Sulfite:oxygen oxidoreductase | H2O + O2 + Sulfite -> H2O2 + Sulfate + H+ | cytosol | 1.8.3.1 | - | -
hydrogen-sulfide:NADP+ oxidoreductase | 3 NADPH + 4 H+ + Sulfite -> 3 H2O + 3 NADP + H2S | cytosol | 1.8.1.2, 1.8.2.2 | - | -
thiosulfate:cyanide sulfurtranserase | Sulfite + Thiocyanate -> HCN + H2S2O3 | cytosol | 2.8.1.1 | - | -